Pathway: Polyketide sugar unit biosynthesis - Pontibacter korlensis
KEGG pathway pko00523
Organism: Pontibacter korlensis (Prokaryotes > Bacteria > Bacteroidota > Pontibacter)
Genes are placed on KEGG's reference pathway by orthology. The organism may not use every step.
Class: Metabolism > Metabolism of terpenoids and polyketides

## dTDP-L-Rha biosynthesis, Glc-1P => dTDP-L-Rha (module M00793, complete in this genome)
1. D-Glucose 1-phosphate => dTDP-glucose. dTTP + D-Glucose 1-phosphate <=> Diphosphate + dTDP-glucose (R02328, EC 2.7.7.24). Catalysed by glucose-1-phosphate thymidylyltransferase: PKOR_00870, PKOR_03885, PKOR_05605, PKOR_06985.
2. dTDP-glucose => dTDP-4-oxo-6-deoxy-D-glucose. dTDP-glucose <=> dTDP-4-oxo-6-deoxy-D-glucose + H2O (R06513, EC 4.2.1.46). Catalysed by dTDP-glucose 4,6-dehydratase: PKOR_00875, PKOR_02345, PKOR_06975.
3. dTDP-4-oxo-6-deoxy-D-glucose <=> dTDP-4-dehydro-beta-L-rhamnose (R06514, EC 5.1.3.13). Catalysed by dTDP-4-dehydrorhamnose 3,5-epimerase: PKOR_04945, PKOR_13345.
4. dTDP-4-dehydro-beta-L-rhamnose => dTDP-L-rhamnose. dTDP-L-rhamnose + NADP+ <=> dTDP-4-dehydro-beta-L-rhamnose + NADPH + H+ (R02777, EC 1.1.1.133). Catalysed by dTDP-4-dehydrorhamnose reductase: PKOR_09030.

## Further reactions
  dTDP-6-deoxy-beta-L-talose <=> dTDP-L-rhamnose (R10279, EC 5.1.3.25). Catalysed by dTDP-L-rhamnose 4-epimerase: PKOR_00270.

## Compounds on the reference map, across all species
D-Glucose 1-phosphate; dTDP-4-dehydro-beta-L-rhamnose; dTDP-glucose; dTDP-6-deoxy-beta-L-talose; dTDP-L-rhamnose; dTDP-4-amino-4,6-dideoxy-D-glucose; dTDP-D-glucuronate; dTDP-3,4-dioxo-2,6-dideoxy-D-glucose; dTDP-D-fucose; dTDP-4-dimethylamino-4,6-dideoxy-5-C-methyl-D-allose; dTDP-4-oxo-5-C-methyl-L-rhamnose; dTDP-4-amino-4,6-dideoxy-5-C-methyl-D-allose; dTDP-4-oxo-6-deoxy-D-glucose; dTDP-3-oxo-6-deoxy-D-glucose; dTDP-3-oxo-4,6-dideoxy-D-glucose; dTDP-3-amino-3,4,6-trideoxy-D-glucose; dTDP-D-desosamine; dTDP-6-deoxy-D-allose; dTDP-3-methyl-4-oxo-2,6-dideoxy-L-allose; dTDP-L-mycarose; Maltol; dTDP-L-megosamine; dTDP-L-olivose; dTDP-L-oleandrose; dTDP-4-oxo-2,6-dideoxy-D-glucose; dTDP-3-amino-3,6-dideoxy-D-glucose; dTDP-4-oxo-6-deoxy-D-allose; dTDP-4-oxo-2,6-dideoxy-L-mannose; dTDP-4-oxo-2,6-dideoxy-D-allose; dTDP-D-mycaminose; dTDP-3-amino-2,3,6-trideoxy-4-keto-D-glucose; dTDP-5-dimethyl-L-lyxose; dTDP-3-oxo-2,6-dideoxy-D-glucose; dTDP-2,6-dideoxy-D-kanosamine; dTDP-D-angolosamine; dTDP-4-oxo-2,3,6-trideoxy-D-glucose; dTDP-4-amino-2,3,4,6-tetradeoxy-D-glucose; dTDP-D-forosamine; dTDP-3-methyl-4-oxo-2,6-dideoxy-D-glucose; dTDP-3-amino-3,6-dideoxy-alpha-D-galactopyranose; dTDP-3-dimethylamino-3,6-dideoxy-alpha-D-galactopyranose; dTDP-3-dehydro-6-deoxy-alpha-D-galactopyranose; dTDP-3-acetamido-3,6-dideoxy-alpha-D-galactopyranose; dTDP-alpha-D-fucofuranose; dTDP-3-O-methyl-4-oxo-2,6-dideoxy-L-mannose; dTDP-3-N,N-dimethylamino-2,3,6-trideoxy-4-keto-D-glucose; dTDP-3-N,N-dimethylamino-4-oxo-2,3,6-trideoxy-L-allose; dTDP-4-hydroxyamino-4,6-dideoxy-alpha-D-glucose; dTDP-4-deoxy-4-thio-alpha-D-digitoxose; dTDP-3-O-methyl-beta-L-rhamnose; dTDP-4-oxo-alpha-D-xylose; dTDP-4-oxo-2-deoxy-alpha-D-pentos-2-ene; dTDP-4-oxo-2-deoxy-beta-L-xylose; dTDP-4-amino-2,4-dideoxy-beta-L-xylose; dTDP-4-methylamino-2,4-dideoxy-beta-L-xylose; dTDP-4-ethylamino-3-O-methyl-2,4-dideoxy-L-threo-pentopyranose; dTDP-3-methyl-4-oxo-alpha-D-ribopyranose; dTDP-madurosamine

## Modules complete in this genome
  dTDP-L-Rha biosynthesis, Glc-1P => dTDP-L-Rha (M00793)

## Related pathways
  Novobiocin biosynthesis; Amino sugar and nucleotide sugar metabolism; Streptomycin biosynthesis
